A KEGG organism pathway
Organism: Dehalococcoides sp. UCH007 (Prokaryotes > Bacteria > Chloroflexota > Dehalococcoides)
Derived from the reference map by orthology, which does not show that the pathway is active here.

Genes:
pilB (UCH007_11140): type IV pilus assembly protein PilB [K02454; EC 7.4.2.8]
secD (UCH007_02690): protein-export membrane protein SecD [K03072]
secF (UCH007_02680): protein-export membrane protein SecF [K03074]
secE (UCH007_08340): preprotein translocase subunit SecE [K03073]
secG (UCH007_14310): preprotein translocase subunit SecG [K03075]
secY (UCH007_04240): preprotein translocase subunit SecY [K03076]
UCH007_11450: hypothetical protein [K03210]
secA (UCH007_03660): preprotein translocase subunit SecA [K03070; EC 7.4.2.8]
tatB (UCH007_14690): Sec-independent protein translocase TatB [K03116]
tatAE (UCH007_14700): Sec-independent protein translocase TatA/TatE [K03116]
tatA (UCH007_14710): Sec-independent protein translocase protein TatA [K03116]
tatC (UCH007_14680): Sec-independent protein translocase protein TatC [K03118]

Name of this pathway: Bacterial secretion system - Dehalococcoides sp. UCH007
KEGG pathway duc03070
Class: Environmental Information Processing > Membrane transport

Gram-negative bacteria secrete a wide range of proteins whose functions include biogenesis of organelles, such as pilli and flagella, nutrient acquisition, virulence, and efflux of drugs and other toxins. Six distinct secretion systems have been shown to mediate protein export through the inner and outer membranes of Gram-negative bacteria. These pathways are highly conserved throughout the Gram-negative bacterial species. In Gram-positive bacteria, secreted proteins are commonly translocated across the single membrane by the Sec pathway or the two-arginine (Tat) pathway.
